GlycosylTransferase family GT136
================================

CAZy family.
Activities in Family: Decaprenyl-P-β-D-Ribf: α-D-ribofuranosyltransferase (EC 2.4.2.-);
Mechanism: Retaining (inferred)
3D Structure Status: GT-C (inferred)
Note: Created after Kelly et al. 2024 [PMID=38748580] who demonstrated the a-ribofuranosyltransferase activity on lipopolysaccharide O-antigen of the Citrobacter youngae protein ORF12

Characterized enzymes:
decaprenyl-P-β-D-Ribf: [lipopolysaccharide O-antigen] mannoside α-1,4-ribofuranosyltransferase (ORF 12), EC 2.4.2.- - Citrobacter youngae O1_G3333; GenBank AWU66543.1; UniProt A0A2Z4C017